Clusters of the STRING functional association network
Organism: Xenopus tropicalis
Each line gives the genes, then the name.

slc49a3, mfsd2b, mfsd4a, spns2, mfsd14a, mfsd1, MFSD9, mfsd10, mfsd5, c12orf10, mfsd11, MFSD6L, mfsd13a, slc29a3, cln5, c11orf49, cln6, znf335, mfsd14b, kcnb1, MFSD8, SVOP, LOC733858, cln8, spns1, cln3, LOC100493251, unc93a.1, svopl, mfsd2a, Wdr62, mfsd12, mfsd14b-2, MFSD6 -> Mixed, incl. Major Facilitator Superfamily, and MFS_1 like family
mfsd2b, mfsd4a, spns2, mfsd14a, MFSD9, mfsd10, mfsd11, MFSD6L, mfsd13a, znf335, mfsd14b, kcnb1, SVOP, spns1, LOC100493251, unc93a.1, svopl, mfsd2a, Wdr62, mfsd12, mfsd14b-2, MFSD6 -> Mixed, incl. MFS_1 like family, and Ion channel regulatory protein UNC-93
mfsd2b, spns2, mfsd14a, MFSD9, mfsd10, mfsd11, MFSD6L, mfsd13a, kcnb1, SVOP, spns1, LOC100493251, mfsd12, mfsd14b-2, MFSD6 -> Mixed, incl. MFS_1 like family, and Protein spinster-like
MFSD9, mfsd10, mfsd11, mfsd13a, kcnb1, SVOP, spns1, mfsd12, mfsd14b-2, MFSD6 -> Mixed, incl. MFS_1 like family, and MFS/sugar transport protein
mfsd10, mfsd11, mfsd13a, mfsd12, MFSD6 -> MFS/sugar transport protein, and Ion channel regulatory protein, UNC-93
cln5, cln6, MFSD8, LOC733858, cln8, cln3 -> Mixed, incl. Sulfatide binding, and Positive regulation of GTP binding
OTOR, slc46a2, ENSXETP00000019044, LOC100487203, LOC100145763, tbata, chga -> Mixed, incl. Regulation of nucleotide-binding oligomerization domain containing 1 signaling pathway, and Serine carboxypeptidase S28
slc29a2, shox2-2, tbrg1, FBXO3, chfr -> Mixed, incl. ApaG domain , and Nucleoside transporter
slc25a26, slc25a32, SLC25A36, slc25a48, C10orf53, pphln1, ENSXETP00000004232, slc38a2, c21orf62, MDH1B, slc5a12, LOC100495985, slc25a22l, hint2, SLC25A53, st18, PCMTD1, slc25a11, echdc3, eya4, LOC100487005, frmpd1, slc25a51, glod5, pcmtd2, ttc16, slc22a15.1, slc9b2, foxn3, iqch, fem1b, mpc2, slc25a34, taf1d, ero1b-2, ENSXETP00000034817, gcna, FRMPD3, FRMPD4, slc25a3, slc25a46, lrriq1, slc25a22, SLC16A5, SLC25A43, foxn2, mpc1, otub2, SLC25A47, gje1, slc25a37, dennd6a, gpsm1 -> Mixed, incl. Mitochondrial carrier protein, and Monocarboxylic acid transmembrane transporter activity
slc25a26, slc25a32, SLC25A36, C10orf53, pphln1, slc38a2, MDH1B, slc5a12, slc25a22l, st18, PCMTD1, slc25a11, echdc3, LOC100487005, pcmtd2, ttc16, slc22a15.1, slc9b2, foxn3, iqch, fem1b, mpc2, slc25a34, slc25a3, lrriq1, slc25a22, foxn2, mpc1, otub2, SLC25A47, slc25a37 -> Mixed, incl. Mitochondrial carrier protein, and Mitochondrial pyruvate carriers
slc25a26, slc25a32, C10orf53, pphln1, slc38a2, slc5a12, st18, PCMTD1, slc25a11, echdc3, LOC100487005, pcmtd2, iqch, fem1b, mpc2, slc25a3, lrriq1, mpc1, SLC25A47, slc25a37 -> Mixed, incl. Phosphate ion transmembrane transport, and Mitochondrial pyruvate carriers
slc25a26, slc25a32, C10orf53, pphln1, st18, PCMTD1, pcmtd2, iqch, fem1b, slc25a3, lrriq1, slc25a37 -> Mixed, incl. protein-L-isoaspartate (D-aspartate) O-methyltransferase activity, and Phosphate ion transmembrane transport
slc25a26, pphln1, iqch, fem1b, slc25a3, lrriq1, slc25a37 -> Mixed, incl. Iron import into the mitochondrion, and Phosphate ion transmembrane transport
slc25a32, C10orf53, st18, PCMTD1, pcmtd2 -> protein-L-isoaspartate (D-aspartate) O-methyltransferase activity, and FAD transport
slc38a2, slc25a11, LOC100487005, mpc2, mpc1 -> Mitochondrial pyruvate carriers, and Alpha-ketoglutarate transport
SLC25A36, MDH1B, slc25a22l, ttc16, slc22a15.1, slc9b2, foxn3, slc25a34, slc25a22, foxn2, otub2 -> Mixed, incl. Amino acid:proton symporter activity, and Peptidase C65 Otubain
SLC25A36, MDH1B, ttc16, foxn3, foxn2, otub2 -> Mixed, incl. Peptidase C65 Otubain, and L-malate dehydrogenase activity
slc25a22l, slc22a15.1, slc9b2, slc25a34, slc25a22 -> Amino acid:proton symporter activity, and Cation/H+ exchanger
slc25a48, ENSXETP00000004232, c21orf62, LOC100495985, hint2, SLC25A53, eya4, frmpd1, slc25a51, glod5, taf1d, ero1b-2, ENSXETP00000034817, gcna, FRMPD3, FRMPD4, slc25a46, SLC16A5, SLC25A43, gje1, dennd6a, gpsm1 -> Mostly uncharacterized, incl. NAD transmembrane transport, and RNA polymerase transcription factor SL1 complex
slc25a48, c21orf62, SLC25A53, frmpd1, slc25a51, ENSXETP00000034817, gcna, FRMPD3, FRMPD4, slc25a46, SLC16A5, SLC25A43, gje1, gpsm1 -> Mixed, incl. NAD transmembrane transport, and Regulation of synapse structural plasticity
frmpd1, slc25a51, ENSXETP00000034817, gcna, FRMPD4, gpsm1 -> Mixed, incl. NAD transmembrane transport, and Presenilin/signal peptide peptidase
slc25a48, c21orf62, SLC25A53, slc25a46, SLC16A5, SLC25A43 -> Mixed, incl. Mitochondrial membrane fission, and NAD transmembrane transport
ENSXETP00000004232, hint2, eya4, taf1d, ero1b-2 -> RNA polymerase transcription factor SL1 complex, and Adenosine 5-monophosphoramidase activity
tob2, ENSXETP00000009704, ppp1r2, slc25a45, frmd8, LOC100491288, SLC16A6, LOC105948109, rbm11, kcnk7, CTTNBP2 -> Mostly uncharacterized, incl. Tob1/2, and Disintegrin, conserved site
tob2, ppp1r2, slc25a45, frmd8, kcnk7, CTTNBP2 -> Mixed, incl. Tob1/2, and Cortactin-binding protein-2
serinc4, R3HDM1, btbd17, gbp7, LOC100486876, kpna6-2, padi2, fstl4, sh3d19, marchf8, znf384, KLF10, lingo2, egr4, pitx1, r3hdm2, sertad4, sh3yl1, slc4a1ap, ubr7-2, snrk, LRIF1, rasal1, sh3bp4, prrt4, ubash3b, F6UBC8_XENTR, nab2, SERINC5, smchd1, zc4h2, irf6-2, LOC100492804, egr3, hexd, slc25a29, MESD, prrt1, egr1, LOC101734831, nkain3, prrt3, ccdc24, ERI3, rnf220.1, tmem53, STAP2, nab1, ca4.2, lrrcc1, RBIS, ca13, CA3, ca2, ARC -> Mostly uncharacterized, incl. Nitrogen metabolism, and Early growth response N-terminal domain
R3HDM1, LOC100486876, kpna6-2, fstl4, sh3d19, znf384, KLF10, lingo2, egr4, pitx1, r3hdm2, sertad4, sh3yl1, slc4a1ap, snrk, LRIF1, rasal1, sh3bp4, prrt4, ubash3b, nab2, smchd1, zc4h2, irf6-2, LOC100492804, egr3, hexd, slc25a29, MESD, prrt1, egr1, LOC101734831, nkain3, prrt3, ccdc24, ERI3, rnf220.1, tmem53, nab1, ca4.2, CA3, ARC -> Mostly uncharacterized, incl. Early growth response N-terminal domain, and Regulation of transcription regulatory region DNA binding
R3HDM1, LOC100486876, sh3d19, lingo2, pitx1, r3hdm2, sertad4, sh3yl1, LRIF1, rasal1, prrt4, ubash3b, smchd1, zc4h2, irf6-2, LOC100492804, hexd, MESD, prrt1, LOC101734831, prrt3, ccdc24, ERI3, rnf220.1, tmem53, CA3 -> Mostly uncharacterized, incl. SUZ domain, and Eukaryotic protein of unknown function (DUF829)
LOC100486876, sh3d19, sh3yl1, prrt4, ubash3b, zc4h2, irf6-2, LOC100492804, hexd, MESD, prrt1, prrt3, ccdc24, ERI3, rnf220.1, tmem53 -> Mixed, incl. Eukaryotic protein of unknown function (DUF829), and Noradrenergic neuron differentiation
prrt4, hexd, prrt1, prrt3, tmem53 -> Mixed, incl. Eukaryotic protein of unknown function (DUF829), and Glycosyl hydrolase family 20, catalytic domain
zc4h2, irf6-2, LOC100492804, ccdc24, ERI3, rnf220.1 -> Mixed, incl. Noradrenergic neuron differentiation, and Regulator of chromosome condensation, RCC1
R3HDM1, lingo2, pitx1, r3hdm2, sertad4, LRIF1, rasal1, smchd1, LOC101734831, CA3 -> Mixed, incl. SUZ domain, and X chromosome
pitx1, LRIF1, smchd1, LOC101734831, CA3 -> X chromosome, and Nickel cation binding
kpna6-2, fstl4, znf384, KLF10, egr4, slc4a1ap, snrk, sh3bp4, nab2, egr3, slc25a29, egr1, nkain3, nab1, ca4.2, ARC -> Mixed, incl. Early growth response N-terminal domain, and NAB conserved region 2 (NCD2)
kpna6-2, znf384, KLF10, egr4, slc4a1ap, nab2, egr3, egr1, nab1, ca4.2, ARC -> Mixed, incl. Early growth response N-terminal domain, and NAB conserved region 2 (NCD2)
kpna6-2, KLF10, egr4, nab2, egr3, ARC -> Mixed, incl. Early growth response N-terminal domain, and NAB conserved region 2 (NCD2)
fstl4, snrk, sh3bp4, slc25a29, nkain3 -> Mixed, incl. MEGF10/SREC1/2-like, and Na,K-Atpase Interacting protein
serinc4, btbd17, gbp7, padi2, marchf8, ubr7-2, F6UBC8_XENTR, SERINC5, STAP2, lrrcc1, RBIS, ca13, ca2 -> Mixed, incl. Serine incorporator (Serinc), and Nitrogen metabolism
serinc4, btbd17, SERINC5, lrrcc1, RBIS, ca13, ca2 -> Mixed, incl. Serine incorporator (Serinc), and Nitrogen metabolism
gbp7, padi2, marchf8, ubr7-2, F6UBC8_XENTR, STAP2 -> Mixed, incl. Negative regulation of lymphocyte migration, and G-quadruplex RNA binding
